Organism: Aquirufa rosea. Proteins placed by automatic annotation (unreviewed entries).

Member: N-acetylmuramic acid 6-phosphate etherase (EC 4.2.1.126). Genes: murQ (ESB04_03620, A0A4Q1C0U3)
  N-acetyl-D-muramate 6-phosphate + H2O = N-acetyl-D-glucosamine 6-phosphate + (R)-lactate [RHEA:26410]

Pathway: N-acetylmuramate degradation (amino-sugar metabolism) in Aquirufa rosea.
